# Phytohormone action > signalling peptides > NCRP (non-cysteine-rich-peptide) category > CIF-peptide activity

Organism: Magnolia biondii
Source: MapMan bin assignment (PLAZA 5.0)

Phytohormone action > signalling peptides > NCRP (non-cysteine-rich-peptide) category > CIF-peptide activity > TWS-precursor polypeptide (TWS1) (1):
MBI16_g22811_MAGBIO

Phytohormone action > signalling peptides > NCRP (non-cysteine-rich-peptide) category > CIF-peptide activity > CIF-precursor polypeptide (2):
MBI10_g00752_MAGBIO MBI16_g36843_MAGBIO

Phytohormone action > signalling peptides > NCRP (non-cysteine-rich-peptide) category > CIF-peptide activity > CIF/TWS1-peptide receptor (GSO) (2):
- MBI02_g32631_MAGBIO
- MBI16_g14592_MAGBIO

Identifier: 11.10.1.4
Parent bin: Phytohormone action > signalling peptides > NCRP (non-cysteine-rich-peptide) category
Child terms with annotated genes: Phytohormone action > signalling peptides > NCRP (non-cysteine-rich-peptide) category > CIF-peptide activity > TWS-precursor polypeptide (TWS1) (1); Phytohormone action > signalling peptides > NCRP (non-cysteine-rich-peptide) category > CIF-peptide activity > CIF-precursor polypeptide (2); Phytohormone action > signalling peptides > NCRP (non-cysteine-rich-peptide) category > CIF-peptide activity > CIF/TWS1-peptide receptor (GSO) (2)
